A KEGG organism pathway
Organism: Legionella waltersii (Prokaryotes > Bacteria > other Gammaproteobacteria > Legionella)
The steps and any description are KEGG's general ones. This genome's genes are matched to them by orthology.

## Genes
- fliE (SAMEA4504053_1946): flagellar hook-basal body complex protein FliE [K02408]
- fliF (SAMEA4504053_1945): flagellar M-ring protein FliF [K02409]
- fliG (SAMEA4504053_1944): flagellar motor switch protein FliG [K02410]
- fliH (SAMEA4504053_1943): flagellar assembly protein FliH [K02411]
- fliI (SAMEA4504053_1942): nucleotide binding protein FliI [K02412; EC 7.4.2.8]
- fliJ (SAMEA4504053_1941): flagellar FliJ protein [K02413]
- fliK (SAMEA4504053_1660): flagellar hook-length control protein FliK [K02414]
- fliM (SAMEA4504053_1981): flagellar protein [K02416]
- fliN (SAMEA4504053_1980): flagellar motor switch protein FliN [K02417]
- fliO (SAMEA4504053_1979): flagellar assembly protein FliO [K02418]
- fliP (SAMEA4504053_1978): flagellar biosynthetic protein FliP [K02419]
- fliQ (SAMEA4504053_1977): flagellar biosynthetic protein FliQ [K02420]
- fliR (SAMEA4504053_1976): flagellar biosynthetic protein FliR [K02421]
- flhA (SAMEA4504053_1974): flagellar biosynthesis protein FlhA [K02400]
- flhB_1 (SAMEA4504053_1975): flagellar biosynthetic protein FlhB [K02401]
- flgA (SAMEA4504053_1241): flagella basal body P-ring formation protein FlgA [K02386]
- flgB (SAMEA4504053_1435): flagellar basal-body rod protein FlgB [K02387]
- flgC (SAMEA4504053_1436): flagellar basal-body rod protein FlgC [K02388]
- flgD (SAMEA4504053_1437): flagellar basal-body rod modification protein FlgD [K02389]
- flgE_1 (SAMEA4504053_0534): flagellar hook protein FlgE [K02390]
- flgE_2 (SAMEA4504053_1438): flagellar hook protein FlgE [K02390]
- flgF (SAMEA4504053_1439): flagellar basal-body rod protein FlgF [K02391]
- flgG (SAMEA4504053_1440): flagellar basal-body rod protein FlgG [K02392]
- flgH (SAMEA4504053_1441): flagellar L-ring protein FlgH [K02393]
- flgI (SAMEA4504053_1442): flagellar P-ring protein (precursor) FlgI [K02394]
- flgJ (SAMEA4504053_1443): muramidase, peptidoglycan hydrolase FlgJ [K02395]
- flgK (SAMEA4504053_1444): flagellar hook-associated protein 1 FlgK [K02396]
- flgL (SAMEA4504053_1445): flagellar hook-associated protein 3 FlgL [K02397]
- arfA (SAMEA4504053_3474): sodium-type flagellar protein [K21218]
- fliC (SAMEA4504053_1517): flagellin [K02406]
- fliD (SAMEA4504053_1515): flagellar hook-associated protein 2 [K02407]
- fliS (SAMEA4504053_1514): flagellar protein FliS [K02422]
- motA_1 (SAMEA4504053_1970): chemotaxis protein MotA [K02556]
- motA_2 (SAMEA4504053_2557): chemotaxis protein MotA [K02556]
- motB_1 (SAMEA4504053_1969): flagellar motor protein MotB [K02557]
- motB_2 (SAMEA4504053_2558): chemotaxis protein MotB [K02557]
- flgM (SAMEA4504053_1240): negative regulator of flagellin synthesis FlgM [K02398]
- SAMEA4504053_1239: flagella synthesis protein FlgN [K02399]
- rpoD (SAMEA4504053_2599): RNA polymerase sigma 70 factor (RpoD) [K03086]
- ntrC (SAMEA4504053_1180): sigma54 specific transcriptional regulator, flagellar regulatory protein A [K10941]
- rpoN (SAMEA4504053_0782): RNA polymerase sigma-54 factor [K03092]
- qseF (SAMEA4504053_1947): sigma 54-dependent response regulator [K10943]
- fliA (SAMEA4504053_1971): flagellar biosynthesis sigma factor FliA [K02405]

This pathway is Flagellar assembly - Legionella waltersii.
KEGG pathway lwa02040
Class: Cellular Processes > Cell motility
